FMN biosynthesis in Triatoma infestans

Class: Cofactor biosynthesis. Proteins placed by automatic annotation (unreviewed entries).

Sub-pathway: FMN from riboflavin (ATP route)
Step 1 of 1: riboflavin kinase (EC 2.7.1.26). Genes: A0A023F9W5
  riboflavin + ATP = FMN + ADP + H(+) [RHEA:14357]
